RNA biosynthesis > RNA polymerase II-dependent transcription > transcription co-activation > MEDIATOR complex > head module > component MED6
Durio zibethinus, MapMan bin assignment (PLAZA 5.0)

Identifier: 15.3.4.4.1.1
Parent bin: RNA biosynthesis > RNA polymerase II-dependent transcription > transcription co-activation > MEDIATOR complex > head module

Genes assigned to this bin (1):
- Duzib192G0276
